L-histidine degradation into L-glutamate in Taylorella asinigenitalis MCE3

Class: Amino-acid degradation. Proteins placed by automatic annotation (unreviewed entries).

Sub-pathway: L-glutamate from N-formimidoyl-L-glutamate (hydrolase route)
Step 1 of 1: formimidoylglutamase (EC 3.5.3.8). Genes: hutG (TASI_1484, G4QBM7)
  N-formimidoyl-L-glutamate + H2O = formamide + L-glutamate [RHEA:22492]
